Hydrogen sulfide biosynthesis in Nitrosomonas nitrosa

Class: Sulfur metabolism. Proteins placed by automatic annotation (unreviewed entries).

Sub-pathway: sulfite from sulfate
Step 2 of 3: adenylyl-sulfate kinase (EC 2.7.1.25). Genes: cysC (SAMN05421880_12150, A0A1I4RZ74)
  adenosine 5'-phosphosulfate + ATP = 3'-phosphoadenylyl sulfate + ADP + H(+) [RHEA:24152]
